Organism: Sus scrofa
Source: Rat Genome Database Pathway Ontology annotations
Evidence codes: ISO sequence orthology

Genes annotated directly (1):
- ACE (angiotensin I converting enzyme): ISO from SMPDB

Pathway: enalapril pharmacokinetics pathway
The pathway of processing - absorption, distribution, metabolism or elimination - of enalapril, an ACE inhibitor. Genetic variations can result in changes in the availability of the drug.
Identifier: PW:0001708
Parent terms: is a ACE inhibitor pharmacokinetics pathway; is a enalapril drug pathway
